A KEGG organism pathway
Organism: Paenibacillus thiaminolyticus (Prokaryotes > Bacteria > Bacilli > Paenibacillus)
Genes are placed on KEGG's reference pathway by orthology. The organism may not use every step.
Only part of this genome's gene assignments is listed here.

[Reactions]
* L-Tyrosine => L-Tyrosyl-tRNA(Tyr). ATP + L-Tyrosine + tRNA(Tyr) <=> AMP + Diphosphate + L-Tyrosyl-tRNA(Tyr) (R02918, EC 6.1.1.1). Catalysed by tyrosyl-tRNA synthetase: tyrS (NDS46_16405).
* L-Alanine => L-Alanyl-tRNA. ATP + L-Alanine + tRNA(Ala) <=> AMP + Diphosphate + L-Alanyl-tRNA (R03038, EC 6.1.1.7). Catalysed by alanyl-tRNA synthetase: alaS (NDS46_08165).
* L-Arginine => L-Arginyl-tRNA(Arg). ATP + L-Arginine + tRNA(Arg) <=> AMP + Diphosphate + L-Arginyl-tRNA(Arg) (R03646, EC 6.1.1.19). Catalysed by arginyl-tRNA synthetase: argS (NDS46_00715), argS (NDS46_11385).
* L-Aspartate => L-Aspartyl-tRNA(Asn). ATP + L-Aspartate + tRNA(Asn) <=> AMP + Diphosphate + L-Aspartyl-tRNA(Asn) (R03647, EC 6.1.1.23). Catalysed by nondiscriminating aspartyl-tRNA synthetase: aspS (NDS46_16765).
* L-Asparagine => L-Asparaginyl-tRNA(Asn). ATP + L-Asparagine + tRNA(Asn) <=> AMP + Diphosphate + L-Asparaginyl-tRNA(Asn) (R03648, EC 6.1.1.22). Catalysed by asparaginyl-tRNA synthetase: asnS (NDS46_17570).
* L-Asparaginyl-tRNA(Asn) => L-Aspartyl-tRNA(Asn). L-Asparaginyl-tRNA(Asn) + L-Glutamate + Orthophosphate + ADP <=> L-Aspartyl-tRNA(Asn) + L-Glutamine + ATP + H2O (R04212, EC 6.3.5.6). Catalysed by aspartyl-tRNA(Asn)/glutamyl-tRNA(Gln) amidotransferase subunit A: gatA (NDS46_06075), NDS46_28685; aspartyl-tRNA(Asn)/glutamyl-tRNA(Gln) amidotransferase subunit B: gatB (NDS46_06080); aspartyl-tRNA(Asn)/glutamyl-tRNA(Gln) amidotransferase subunit C: gatC (NDS46_06070).
* L-Cysteine => L-Cysteinyl-tRNA(Cys). ATP + L-Cysteine + tRNA(Cys) <=> AMP + Diphosphate + L-Cysteinyl-tRNA(Cys) (R03650, EC 6.1.1.16). Catalysed by cysteinyl-tRNA synthetase: cysS (NDS46_26760).
* L-Glutamate => L-Glutamyl-tRNA(Gln). ATP + L-Glutamate + tRNA(Gln) <=> AMP + Diphosphate + L-Glutamyl-tRNA(Gln) (R03651, EC 6.1.1.24). Catalysed by nondiscriminating glutamyl-tRNA synthetase: gltX (NDS46_26780).
* L-Glutamine => Glutaminyl-tRNA. ATP + L-Glutamine + tRNA(Gln) <=> AMP + Diphosphate + Glutaminyl-tRNA (R03652, EC 6.1.1.18). Catalysed by glutaminyl-tRNA synthetase: NDS46_13960, NDS46_27955.
* Glutaminyl-tRNA => L-Glutamyl-tRNA(Gln). Glutaminyl-tRNA + L-Glutamate + Orthophosphate + ADP <=> L-Glutamyl-tRNA(Gln) + L-Glutamine + ATP + H2O (R03905, EC 6.3.5.7). Catalysed by aspartyl-tRNA(Asn)/glutamyl-tRNA(Gln) amidotransferase subunit A: gatA, NDS46_28685; aspartyl-tRNA(Asn)/glutamyl-tRNA(Gln) amidotransferase subunit B: gatB; aspartyl-tRNA(Asn)/glutamyl-tRNA(Gln) amidotransferase subunit C: gatC.
* Glycine => Glycyl-tRNA(Gly). ATP + Glycine + tRNA(Gly) <=> AMP + Diphosphate + Glycyl-tRNA(Gly) (R03654, EC 6.1.1.14). Catalysed by glycyl-tRNA synthetase alpha chain: glyQ (NDS46_09250); glycyl-tRNA synthetase beta chain: glyS (NDS46_09255).
* L-Histidine => L-Histidyl-tRNA(His). ATP + L-Histidine + tRNA(His) <=> AMP + Diphosphate + L-Histidyl-tRNA(His) (R03655, EC 6.1.1.21). Catalysed by histidyl-tRNA synthetase: NDS46_05230, hisS (NDS46_08040).
* L-Isoleucine => L-Isoleucyl-tRNA(Ile). ATP + L-Isoleucine + tRNA(Ile) <=> AMP + Diphosphate + L-Isoleucyl-tRNA(Ile) (R03656, EC 6.1.1.5). Catalysed by isoleucyl-tRNA synthetase: ileS (NDS46_09550).
* L-Leucine => L-Leucyl-tRNA. ATP + L-Leucine + tRNA(Leu) <=> AMP + Diphosphate + L-Leucyl-tRNA (R03657, EC 6.1.1.4). Catalysed by leucyl-tRNA synthetase: leuS (NDS46_08920).
* L-Lysine => L-Lysyl-tRNA. ATP + L-Lysine + tRNA(Lys) <=> AMP + Diphosphate + L-Lysyl-tRNA (R03658, EC 6.1.1.6). Catalysed by lysyl-tRNA synthetase, class II: lysS (NDS46_00395).
* L-Methionine => L-Methionyl-tRNA. ATP + L-Methionine + tRNA(Met) <=> AMP + Diphosphate + L-Methionyl-tRNA (R03659, EC 6.1.1.10). Catalysed by methionyl-tRNA synthetase: metG (NDS46_18610).
* L-Methionyl-tRNA + 10-Formyltetrahydrofolate <=> Tetrahydrofolate + N-Formylmethionyl-tRNA (R03940, EC 2.1.2.9). Catalysed by methionyl-tRNA formyltransferase: fmt (NDS46_09970).
* L-Phenylalanine => L-Phenylalanyl-tRNA(Phe). ATP + L-Phenylalanine + tRNA(Phe) <=> AMP + Diphosphate + L-Phenylalanyl-tRNA(Phe) (R03660, EC 6.1.1.20). Catalysed by phenylalanyl-tRNA synthetase alpha chain: pheS (NDS46_22405); phenylalanyl-tRNA synthetase beta chain: pheT (NDS46_22400).
* L-Proline => L-Prolyl-tRNA(Pro). ATP + L-Proline + tRNA(Pro) <=> AMP + Diphosphate + L-Prolyl-tRNA(Pro) (R03661, EC 6.1.1.15). Catalysed by prolyl-tRNA synthetase: proS (NDS46_10895).
* L-Serine => L-Seryl-tRNA(Ser). ATP + L-Serine + tRNA(Ser) <=> AMP + Diphosphate + L-Seryl-tRNA(Ser) (R03662, EC 6.1.1.11). Catalysed by seryl-tRNA synthetase: serS (NDS46_00445), serS (NDS46_25435).
* L-Threonine => L-Threonyl-tRNA(Thr). ATP + L-Threonine + tRNA(Thr) <=> AMP + Diphosphate + L-Threonyl-tRNA(Thr) (R03663, EC 6.1.1.3). Catalysed by threonyl-tRNA synthetase: thrS (NDS46_13550), thrS (NDS46_22225).
* L-Tryptophan => L-Tryptophanyl-tRNA(Trp). ATP + L-Tryptophan + tRNA(Trp) <=> AMP + Diphosphate + L-Tryptophanyl-tRNA(Trp) (R03664, EC 6.1.1.2). Catalysed by tryptophanyl-tRNA synthetase: trpS (NDS46_06420).
* L-Valine => L-Valyl-tRNA(Val). ATP + L-Valine + tRNA(Val) <=> AMP + Diphosphate + L-Valyl-tRNA(Val) (R03665, EC 6.1.1.9). Catalysed by valyl-tRNA synthetase: NDS46_07540.
* L-Aspartate => L-Aspartyl-tRNA(Asp). tRNA(Asp) + L-Aspartate + ATP <=> L-Aspartyl-tRNA(Asp) + Diphosphate + AMP (R05577, EC 6.1.1.12, 6.1.1.23). Catalysed by aspartyl-tRNA synthetase: aspS (NDS46_08045); nondiscriminating aspartyl-tRNA synthetase: aspS.
* L-Glutamate => L-Glutamyl-tRNA(Glu). tRNA(Glu) + L-Glutamate + ATP <=> L-Glutamyl-tRNA(Glu) + Diphosphate + AMP (R05578, EC 6.1.1.24). Catalysed by nondiscriminating glutamyl-tRNA synthetase: gltX.
* L-Serine => L-Seryl-tRNA(Sec). ATP + L-Serine + tRNA(Sec) <=> AMP + Diphosphate + L-Seryl-tRNA(Sec) (R08218, EC 6.1.1.11). Catalysed by seryl-tRNA synthetase: serS.
* L-Seryl-tRNA(Sec) => L-Selenocysteinyl-tRNA(Sec). L-Seryl-tRNA(Sec) + Selenophosphoric acid <=> L-Selenocysteinyl-tRNA(Sec) + Orthophosphate (R08219, EC 2.9.1.1). Catalysed by L-seryl-tRNA(Ser) seleniumtransferase: NDS46_20500.

[Other genes on the map]
* NDS46_07725: tRNA-Asn [K14220]
* NDS46_24420: tRNA-Asn [K14220]
* NDS46_29810: tRNA-Ile [K14227]
* NDS46_06180: tRNA-Tyr [K14236]

The pathway described above: Aminoacyl-tRNA biosynthesis - Paenibacillus thiaminolyticus
KEGG pathway pthi00970
Class: Genetic Information Processing > Translation
